A KEGG organism pathway
Organism: Shinella zoogloeoides (Prokaryotes > Bacteria > Alphaproteobacteria > Shinella)
Derived from the reference map by orthology, which does not show that the pathway is active here.

Genes:
mutS (K8M09_00125): DNA mismatch repair protein MutS [K03555]
mutL (K8M09_03355): DNA mismatch repair endonuclease MutL [K03572]
K8M09_10245: UvrD-helicase domain-containing protein [K03657; EC 5.6.2.4]
K8M09_12405: UvrD-helicase domain-containing protein [K03657; EC 5.6.2.4]
K8M09_22560: ATP-dependent helicase [K03657; EC 5.6.2.4]
xseA (K8M09_18495): exodeoxyribonuclease VII large subunit [K03601; EC 3.1.11.6]
K8M09_03620: exodeoxyribonuclease VII small subunit [K03602; EC 3.1.11.6]
recJ (K8M09_07485): single-stranded-DNA-specific exonuclease RecJ [K07462; EC 3.1.-.-]
K8M09_08050: single-stranded DNA-binding protein [K03111]
K8M09_23300: single-stranded DNA-binding protein [K03111]
dnaE (K8M09_06330): DNA polymerase III subunit alpha [K02337; EC 2.7.7.7]
dnaN (K8M09_19520): DNA polymerase III subunit beta [K02338; EC 2.7.7.7]
K8M09_01535: DNA polymerase III subunit gamma/tau [K02343; EC 2.7.7.7]
holA (K8M09_17255): DNA polymerase III subunit delta [K02340; EC 2.7.7.7]
K8M09_08175: DNA polymerase III subunit delta' [K02341; EC 2.7.7.7]
dnaQ (K8M09_17320): DNA polymerase III subunit epsilon [K02342; EC 2.7.7.7]
K8M09_05375: DNA polymerase III subunit chi [K02339; EC 2.7.7.7]
ligA (K8M09_10410): NAD-dependent DNA ligase LigA [K01972; EC 6.5.1.2]
K8M09_05665: DNA adenine methylase [K06223; EC 2.1.1.72]

Name of this pathway: Mismatch repair - Shinella zoogloeoides
KEGG pathway szo03430
Class: Genetic Information Processing > Replication and repair

DNA mismatch repair (MMR) is a highly conserved biological pathway that plays a key role in maintaining genomic stability. MMR corrects DNA mismatches generated during DNA replication, thereby preventing mutations from becoming permanent in dividing cells. MMR also suppresses homologous recombination and was recently shown to play a role in DNA damage signaling. Defects in MMR are associated with genome-wide instability, predisposition to certain types of cancer including HNPCC, resistance to certain chemotherapeutic agents, and abnormalities in meiosis and sterility in mammalian systems. The Escherichia coli MMR pathway has been extensively studied and is well characterized. In E. coli, the mismatch-activated MutS-MutL-ATP complex licenses MutH to incise the nearest unmethylated GATC sequence. UvrD and an exonuclease generate a gap. This gap is filled by pol III and DNA ligase. The GATC sites are then methylated by Dam. Several human MMR proteins have been identified based on their homology to E. coli MMR proteins. These include human homologs of MutS and MutL. Although E. coli MutS and MutL proteins are homodimers, human MutS and MutL homologs are heterodimers. The role of hemimethylated dGATC sites as a signal for strand discrimination is not conserved from E. coli to human. Human MMR is presumed to be nick-directed in vivo, and is thought to discriminate daughter and template strands using a strand-specific nick.
